Organism: Shouchella clausii KSM-K16. Proteins placed by automatic annotation (unreviewed entries).

Member: futalosine hydrolase (EC 3.2.2.26). Genes: mqnB (ABC0988, Q5WJC8)
  futalosine + H2O = dehypoxanthine futalosine + hypoxanthine [RHEA:25904]
Member: aminodeoxyfutalosine synthase (EC 2.5.1.120). Genes: mqnE (ABC2933, Q5WDU3)
  3-[(1-carboxyvinyl)-oxy]benzoate + S-adenosyl-L-methionine + H2O = 6-amino-6-deoxyfutalosine + hydrogencarbonate + L-methionine + H(+) [RHEA:33075]
Member: cyclic dehypoxanthinyl futalosine synthase (EC 1.21.98.1). Genes: mqnC (ABC2699, Q5WEH6)
  dehypoxanthine futalosine + S-adenosyl-L-methionine = cyclic dehypoxanthinylfutalosinate + 5'-deoxyadenosine + L-methionine + H(+) [RHEA:33083]
Member: 5,8-dihydroxy-2-naphthoate synthase (EC 4.1.99.29). Genes: mqnD (ABC0989, Q5WJC7)
  cyclic dehypoxanthinylfutalosinate = 1,4-dihydroxy-6-naphthoate + dihydroxyacetone [RHEA:33087]
Member: chorismate dehydratase (EC 4.2.1.151). Genes: mqnA (ABC1888, Q5WGT2)
  chorismate = 3-[(1-carboxyvinyl)-oxy]benzoate + H2O [RHEA:40051]

Pathway: menaquinone biosynthesis (quinol/quinone metabolism) in Shouchella clausii KSM-K16.
